Chorismate biosynthesis in Isoptericola jiangsuensis

Class: Metabolic intermediate biosynthesis. Proteins placed by automatic annotation (unreviewed entries).

Sub-pathway: chorismate from D-erythrose 4-phosphate and phosphoenolpyruvate
Step 1 of 7: 3-deoxy-7-phosphoheptulonate synthase (EC 2.5.1.54). Genes: ATJ88_2180 (A0A2A9EXM9), ATJ88_3213 (A0A2A9F025)
  D-erythrose 4-phosphate + phosphoenolpyruvate + H2O = 7-phospho-2-dehydro-3-deoxy-D-arabino-heptonate + phosphate [RHEA:14717]
Step 2 of 7: 3-dehydroquinate synthase (EC 4.2.3.4). Genes: aroB (ATJ88_1955, A0A2A9EYF0)
  7-phospho-2-dehydro-3-deoxy-D-arabino-heptonate = 3-dehydroquinate + phosphate [RHEA:21968]
Step 3 of 7: 3-dehydroquinate dehydratase (EC 4.2.1.10). Genes: aroQ (ATJ88_1947, A0A2A9EX02)
  3-dehydroquinate = 3-dehydroshikimate + H2O [RHEA:21096]
Step 5 of 7: shikimate kinase (EC 2.7.1.71). Genes: aroK (ATJ88_1956, A0A2A9EXN9)
  shikimate + ATP = 3-phosphoshikimate + ADP + H(+) [RHEA:13121]
Step 6 of 7: 3-phosphoshikimate 1-carboxyvinyltransferase (EC 2.5.1.19). Genes: aroA (ATJ88_2732, A0A2A9F0L8)
  3-phosphoshikimate + phosphoenolpyruvate = 5-O-(1-carboxyvinyl)-3-phosphoshikimate + phosphate [RHEA:21256]
Step 7 of 7: chorismate synthase (EC 4.2.3.5). Genes: aroC (ATJ88_1957, A0A2A9EY86)
  5-O-(1-carboxyvinyl)-3-phosphoshikimate = chorismate + phosphate [RHEA:21020]
